Menaquinone biosynthesis in Pseudozobellia thermophila

Class: Quinol/quinone metabolism. Proteins placed by automatic annotation (unreviewed entries).

Sub-pathway: menaquinol from 1,4-dihydroxy-2-naphthoate
Step 1 of 2: 1,4-dihydroxy-2-naphthoate polyprenyltransferase (EC 2.5.1.74). Genes: menA (SAMN04488513_107117, A0A1M6LD66)
  an all-trans-polyprenyl diphosphate + 1,4-dihydroxy-2-naphthoate + H(+) = a 2-demethylmenaquinol + CO2 + diphosphate [RHEA:26478]
Step 2 of 2: demethylmenaquinone methyltransferase (EC 2.1.1.163). Genes: menG (SAMN04488513_105125, A0A1M6JRI6)
  a 2-demethylmenaquinol + S-adenosyl-L-methionine = a menaquinol + S-adenosyl-L-homocysteine + H(+) [RHEA:42640]

Not placed at a step:
Member: 2-succinyl-5-enolpyruvyl-6-hydroxy-3-cyclohexene-1-carboxylic-acid synthase (EC 2.2.1.9). Genes: menD (SAMN04488513_107121, A0A1M6LDI5)
  isochorismate + 2-oxoglutarate + H(+) = 5-enolpyruvoyl-6-hydroxy-2-succinyl-cyclohex-3-ene-1-carboxylate + CO2 [RHEA:25593]
Member: 1,4-dihydroxy-2-naphthoyl-CoA synthase (EC 4.1.3.36). Genes: menB (SAMN04488513_102150, A0A1M6ER90)
  2-succinylbenzoyl-CoA + H(+) = 1,4-dihydroxy-2-naphthoyl-CoA + H2O [RHEA:26562]
